Organism: Sphaerotilus natans subsp. natans DSM 6575. Proteins placed by automatic annotation (unreviewed entries).

Sub-pathway: L-threonine from L-aspartate
Step 1 of 5: aspartate kinase (EC 2.7.2.4). Genes: X805_40920 (A0A059KG06)
  L-aspartate + ATP = 4-phospho-L-aspartate + ADP [RHEA:23776]
Step 2 of 5: aspartate-semialdehyde dehydrogenase (EC 1.2.1.11). Genes: asd (X805_40980, A0A059KFS1)
  L-aspartate 4-semialdehyde + phosphate + NADP(+) = 4-phospho-L-aspartate + NADPH + H(+) [RHEA:24284]
Step 4 of 5: homoserine kinase (EC 2.7.1.39). Genes: thrB (X805_11370, A0A059KPD7)
  L-homoserine + ATP = O-phospho-L-homoserine + ADP + H(+) [RHEA:13985]

Not placed at a step:
Other members. Genes: X805_37340 (A0A059KGT5)

Pathway: L-threonine biosynthesis (amino-acid biosynthesis) in Sphaerotilus natans subsp. natans DSM 6575.
